A KEGG organism pathway
Organism: Triticum urartu (red wild einkorn wheat) (Eukaryotes > Plants > Monocots > Grass family)
Genes are placed on KEGG's reference pathway by orthology. The organism may not use every step.

Interactions and regulation (reference wiring, genes placed by orthology)
- NFS1 activates 125507845 [TST] group (125507845 [TST], 125516144 [TST], 125516145 [TST], 125527258 [TST], 125527259 [TST]).
- 125507845 [TST] group activates CNX5.
- NFS1 activates CNX5.
- 125508049 [URM1] activates CNX5.
- 125507048 [MOCS2B] binds CNX5 and CNX7.

Genes
- 125507845: thiosulfate/3-mercaptopyruvate sulfurtransferase 2 isoform X1 [K01011; EC 2.8.1.1, 2.8.1.2]
- 125516144: thiosulfate/3-mercaptopyruvate sulfurtransferase 1, mitochondrial-like [K01011; EC 2.8.1.1, 2.8.1.2]
- 125516145: thiosulfate/3-mercaptopyruvate sulfurtransferase 1, mitochondrial-like [K01011; EC 2.8.1.1, 2.8.1.2]
- 125527258: thiosulfate/3-mercaptopyruvate sulfurtransferase 1, mitochondrial-like [K01011; EC 2.8.1.1, 2.8.1.2]
- 125527259: thiosulfate/3-mercaptopyruvate sulfurtransferase 1, mitochondrial-like [K01011; EC 2.8.1.1, 2.8.1.2]
- 125507048: molybdopterin synthase catalytic subunit [K03635; EC 2.8.1.12]
- CNX3 (125538583): cyclic pyranopterin monophosphate synthase, mitochondrial isoform X1 [K03637; EC 4.6.1.17]
- CNX2 (125507929): GTP 3',8-cyclase, mitochondrial [K03639; EC 4.1.99.22]
- NFS1 (125509109): cysteine desulfurase, mitochondrial [K04487; EC 2.8.1.7]
- CNX5 (125522083): adenylyltransferase and sulfurtransferase MOCS3-1 [K11996; EC 2.7.7.80, 2.8.1.11]
- 125508049: ubiquitin related modifier 1 [K12161]
- 125508583: cytoplasmic tRNA 2-thiolation protein 2 [K14169]
- CNX7 (125513944): molybdopterin synthase sulfur carrier subunit [K21232]

This pathway is Sulfur relay system - Triticum urartu (red wild einkorn wheat).
KEGG pathway tua04122
Class: Genetic Information Processing > Folding, sorting and degradation
